PHAs Metabolism in Thermomonospora chromogena DSM 43794
Subsystem of EMBL GEMs Thermomonospora chromogena DSM 43794, a genome-scale metabolic model of Thermomonospora chromogena DSM 43794. It holds 8 reactions and 1 gene.
The model file names no subsystems; reactions are grouped by the subsystem or pathway that their identifiers have in BiGG, VMH, KEGG or MetaCyc, so a group may be only a fragment of its pathway.

reaction | equation | compartment | EC | gene rule | PMID
3HAACOAT100: 3 Hydroxyacyl ACPCoA Transacylase | (R)-3-Hydroxydecanoyl-[acyl-carrier protein] + Coenzyme A <-> Acyl carrier protein + (R)-Hydroxydecanoyl-CoA | cytosol | - | - | -
3HAACOAT120: 3 Hydroxyacyl ACPCoA Transacylase | (R)-3-Hydroxydodecanoyl-[acyl-carrier protein] + Coenzyme A <-> Acyl carrier protein + (R)-3-Hydroxydodecanoyl-CoA | cytosol | - | - | -
3HAACOAT140: 3 Hydroxyacyl ACPCoA Transacylase | (R)-3-Hydroxytetradecanoyl-[acyl-carrier protein] + Coenzyme A <-> Acyl carrier protein + (R)-3-hydroxytetradecanoyl-coa | cytosol | - | - | -
3HAACOAT80: 3 Hydroxyacyl ACPCoA Transacylase | (R)-3-Hydroxyoctanoyl-[acyl-carrier protein] + Coenzyme A <-> Acyl carrier protein + (R)-Hydroxyoctanoyl-CoA | cytosol | - | - | -
RHACOAR80: 3R  3 Hydroxyacyl CoANADP oxidoreductase | 3-Oxooctanoyl-CoA + H+ + Nicotinamide adenine dinucleotide phosphate - reduced <-> Nicotinamide adenine dinucleotide phosphate + (R)-Hydroxyoctanoyl-CoA | cytosol | 1.1.1.36 | WP_093263520.1 | -
RHACOAR140: 3R  3 Hydroxyacyl CoANADP oxidoreductase | 3-Oxotetradecanoyl-CoA + H+ + Nicotinamide adenine dinucleotide phosphate - reduced <-> Nicotinamide adenine dinucleotide phosphate + (R)-3-hydroxytetradecanoyl-coa | cytosol | 1.1.1.36 | WP_093263520.1 | -
RHACOAR120: R  Hydroxyacyl CoANADP oxidoreductase | 3-Oxododecanoyl-CoA + H+ + Nicotinamide adenine dinucleotide phosphate - reduced <-> Nicotinamide adenine dinucleotide phosphate + (R)-3-Hydroxydodecanoyl-CoA | cytosol | - | WP_093263520.1 | -
RHACOAR100: 3R  3 Hydroxyacyl CoANADP oxidoreductase | 3-Oxodecanoyl-CoA + H+ + Nicotinamide adenine dinucleotide phosphate - reduced <-> Nicotinamide adenine dinucleotide phosphate + (R)-Hydroxydecanoyl-CoA | cytosol | 1.1.1.36 | WP_093263520.1 | -